Streptomycin biosynthesis - Tepidibacter hydrothermalis
KEGG pathway thyr00521
Organism: Tepidibacter hydrothermalis (Prokaryotes > Bacteria > Clostridia > Tepidibacter)
Projected from a reference pathway through KEGG orthologs, so not all of it need apply to this organism.
Class: Metabolism > Biosynthesis of other secondary metabolites

Streptomycin is an aminocyclitol-aminoglycoside antibiotic produced by Streptomyces griseus. Streptomycin consists of aminocyclitol (streptidine), 6-deoxyhexose (streptose), and N-methyl-L-glucosamine moieties, which are formed by independent biosynthetic pathways. All of the moieties are derived from D-glucose. The streptidine moiety is synthesized via myo-inositol, which is then oxidized at C-1 and transaminated to give scyllo-inosamine. After phosphorylation, the compound is transamidinated by arginine. The same procedure is repeated at the C-3 position. The streptose moiety is made from D-glucose via a dTDP-glucose pathway. The exact biosynthetic route for the N-methyl-L-glucosamine moiety is unknown, though the biosynthetic gene cluster have been proposed.

## dTDP-L-Rha biosynthesis, Glc-1P => dTDP-L-Rha (module M00793, complete in this genome)
1. D-Glucose 1-phosphate => dTDP-glucose. dTTP + D-Glucose 1-phosphate <=> Diphosphate + dTDP-glucose (R02328, EC 2.7.7.24). Catalysed by glucose-1-phosphate thymidylyltransferase: rfbA (P4S50_04770).
2. dTDP-glucose => dTDP-4-oxo-6-deoxy-D-glucose. dTDP-glucose <=> dTDP-4-oxo-6-deoxy-D-glucose + H2O (R06513, EC 4.2.1.46). Catalysed by dTDP-glucose 4,6-dehydratase: rfbB (P4S50_04760).
3. dTDP-4-oxo-6-deoxy-D-glucose <=> dTDP-4-dehydro-beta-L-rhamnose (R06514, EC 5.1.3.13). Catalysed by dTDP-4-dehydrorhamnose 3,5-epimerase: rfbC (P4S50_04765).
4. dTDP-4-dehydro-beta-L-rhamnose => dTDP-L-rhamnose. dTDP-L-rhamnose + NADP+ <=> dTDP-4-dehydro-beta-L-rhamnose + NADPH + H+ (R02777, EC 1.1.1.133). Catalysed by dTDP-4-dehydrorhamnose reductase: rfbD (P4S50_04755).

## Further reactions
D-Glucose 1-phosphate <=> D-Glucose 6-phosphate (R08639, EC 5.4.2.2). Catalysed by phosphoglucomutase: P4S50_00150.
D-Glucose => D-Glucose 6-phosphate. ATP + D-Glucose <=> ADP + D-Glucose 6-phosphate (R00299, EC 2.7.1.2). Catalysed by glucokinase: P4S50_04960.

## Modules complete in this genome
dTDP-L-Rha biosynthesis, Glc-1P => dTDP-L-Rha (M00793)
